# Glutathione metabolism - Gordonia alkanivorans
KEGG pathway gav00480
Organism: Gordonia alkanivorans (Prokaryotes > Bacteria > Actinomycetota > Gordonia)
Genes are placed on KEGG's reference pathway by orthology. The organism may not use every step.
Class: Metabolism > Metabolism of other amino acids

[Reactions]
* L-Glutamate => gamma-L-Glutamyl-L-cysteine. ATP + L-Glutamate + L-Cysteine <=> ADP + Orthophosphate + gamma-L-Glutamyl-L-cysteine (R00894, EC 6.3.2.2). Catalysed by glutamate---cysteine ligase / carboxylate-amine ligase: C5O27_01970.
* 5-Oxoproline => L-Glutamate. ATP + 5-Oxoproline + 2 H2O <=> ADP + Orthophosphate + L-Glutamate (R00251, EC 3.5.2.9). Catalysed by 5-oxoprolinase (ATP-hydrolysing) subunit A: C5O27_21405, C5O27_00520.
* Glutathione => Glutathione disulfide. Hydrogen peroxide + 2 Glutathione <=> Glutathione disulfide + 2 H2O (R00274, EC 1.11.1.9). Catalysed by glutathione peroxidase: C5O27_01165, C5O27_15690.
* Glutathione => Cys-Gly + L-Glutamate. Glutathione + H2O <=> Cys-Gly + L-Glutamate (R00494, EC 3.4.19.13). Catalysed by gamma-glutamyltranspeptidase / glutathione hydrolase: C5O27_21100.
* Cys-Gly => Glycine + L-Cysteine. Cys-Gly + H2O <=> L-Cysteine + Glycine (R00899, EC 3.4.11.1, 3.4.11.2). Catalysed by leucyl aminopeptidase: C5O27_12190; aminopeptidase N: pepN (C5O27_12960).
* Glutathione + L-Amino acid => (5-L-Glutamyl)-L-amino acid + Cys-Gly. Glutathione + L-Amino acid <=> Cys-Gly + (5-L-Glutamyl)-L-amino acid (R01262, EC 2.3.2.2). Catalysed by gamma-glutamyltranspeptidase / glutathione hydrolase: C5O27_21100.
* R-S-Glutathione => R-S-Cysteinylglycine + L-Glutamate. R-S-Glutathione + H2O <=> R-S-Cysteinylglycine + L-Glutamate (R03916, EC 2.3.2.2). Catalysed by gamma-glutamyltranspeptidase / glutathione hydrolase: C5O27_21100.
* R-S-Cysteinylglycine => S-Substituted L-cysteine + Glycine. R-S-Cysteinylglycine + H2O <=> S-Substituted L-cysteine + Glycine (R04951, EC 3.4.11.1, 3.4.11.2). Catalysed by leucyl aminopeptidase: C5O27_12190; aminopeptidase N: pepN.
* NADP+ => NADPH. Isocitrate + NADP+ <=> 2-Oxoglutarate + CO2 + NADPH + H+ (R00267, EC 1.1.1.42). Catalysed by isocitrate dehydrogenase: C5O27_07485.
* NADP+ => NADPH. 6-Phospho-D-gluconate + NADP+ <=> D-Ribulose 5-phosphate + CO2 + NADPH + H+ (R01528, EC 1.1.1.44). Catalysed by 6-phosphogluconate dehydrogenase: C5O27_16780.
* NADP+ => NADPH. beta-D-Glucose 6-phosphate + NADP+ <=> D-Glucono-1,5-lactone 6-phosphate + NADPH + H+ (R02736, EC 1.1.1.363, 1.1.1.49). Catalysed by glucose-6-phosphate 1-dehydrogenase: C5O27_14650.
* Putrescine => Spermidine. S-Adenosylmethioninamine + Putrescine <=> 5'-Methylthioadenosine + Spermidine (R01920, EC 2.5.1.16). Catalysed by spermidine synthase: C5O27_01695.
* Cadaverine => Aminopropylcadaverine. S-Adenosylmethioninamine + Cadaverine <=> 5'-Methylthioadenosine + Aminopropylcadaverine (R08359, EC 2.5.1.16). Catalysed by spermidine synthase: C5O27_01695.

[Compounds on the reference map, across all species]
NADPH; NADP+; Acetyl-CoA; L-Glutamate; Glycine; Glutathione; Ascorbate; L-Ornithine; L-Cysteine; Glutathione disulfide; Putrescine; L-Amino acid; Spermidine; gamma-L-Glutamyl-L-cysteine; Spermine; RX; Cys-Gly; Cadaverine; 5-Oxoproline; Trypanothione; R-S-Glutathione; Trypanothione disulfide; Bis-gamma-glutamylcystine; (5-L-Glutamyl)-L-amino acid; Dehydroascorbate; S-Substituted L-cysteine; S-Substituted N-acetyl-L-cysteine; R-S-Cysteinylglycine; Glutathionylspermidine; Glutathionylspermine; Bis(glutathionyl)spermine; Bis(glutathionyl)spermine disulfide; Aminopropylcadaverine; Glutathionylaminopropylcadaverine; Homotrypanothione; Homotrypanothione disulfide; Tryparedoxin; Tryparedoxin disulfide

[Related pathways]
* Arginine biosynthesis; Alanine, aspartate and glutamate metabolism; Cysteine and methionine metabolism; Taurine and hypotaurine metabolism; Cyanoamino acid metabolism
